Gut microbiome atlas model msp_1400: Aminobenzoate degradation
Organism: unclassified Catabacter (metagenomic species pangenome msp_1400)
3 reactions.
The model file names no subsystems; reactions are grouped by the subsystem or pathway that their identifiers have in BiGG, VMH, KEGG or MetaCyc, so a group may be only a fragment of its pathway.

1. NADPH:p-benzoquinone oxidoreductase (rxn03558), EC 1.6.5.6, 1.6.5.2
   NADPH + H+ + Chinone => NADP + Quinol  (cytosol)

2. Nitrile aminohydrolase (rxn03870), EC 3.5.5.1
   2 H2O + Cyanobenzene <=> NH3 + Benzoate  (cytosol)

3. 3-hydroxy-5-oxohexanoyl-CoA:acetate CoA-transferase (rxn07623), EC 2.8.3.8
   Acetyl-CoA + 3-Hydroxy-5-oxohexanoate <=> Acetate + 3-Hydroxy-5-oxohexanoyl-CoA  (cytosol)